One subsystem of EMBL GEMs Herbaspirillum frisingense AA6, a genome-scale metabolic model of Herbaspirillum frisingense AA6: 53 reactions and 31 genes.
The model file names no subsystems; reactions are grouped by the subsystem or pathway that their identifiers have in BiGG, VMH, KEGG or MetaCyc, so a group may be only a fragment of its pathway.

- Butanoyl-CoA + Flavin adenine dinucleotide oxidized ⇌ Crotonoyl-CoA + Flavin adenine dinucleotide reduced in the cytosol. Acyl-CoA dehydrogenase (butanoyl-CoA) (EC 1.3.99.3), encoded by WP_079214558.1 or WP_079214802.1 or WP_079216547.1 or WP_079217199.1 or WP_079218538.1.
- (S)-3-Hydroxybutanoyl-CoA ⇌ Crotonoyl-CoA + H2O in the cytosol. 3-hydroxyacyl-CoA dehydratase (3-hydroxybutanoyl-CoA) (EC 4.2.1.55), encoded by WP_079214448.1 or WP_079218255.1 or WP_079218367.1.
- Flavin adenine dinucleotide oxidized + Hexanoyl-CoA (n-C6:0CoA) ⇌ Flavin adenine dinucleotide reduced + Trans-Hex-2-enoyl-CoA in the cytosol. Acyl-CoA dehydrogenase (hexanoyl-CoA) (EC 1.3.99.3), encoded by WP_079214558.1 or WP_079214802.1 or WP_079216547.1 or WP_079217199.1 or WP_079218538.1.
- (S)-3-Hydroxyhexanoyl-CoA ⇌ H2O + Trans-Hex-2-enoyl-CoA in the cytosol. 3-hydroxyacyl-CoA dehydratase (3-hydroxyhexanoyl-CoA) (EC 4.2.1.74), encoded by WP_079214448.1 or WP_079214803.1 or WP_079218255.1 or WP_079218367.1.
- Flavin adenine dinucleotide oxidized + Octanoyl-CoA (n-C8:0CoA) ⇌ Flavin adenine dinucleotide reduced + Trans-Oct-2-enoyl-CoA in the cytosol. Acyl-CoA dehydrogenase (octanoyl-CoA) (EC 1.3.99.3), encoded by WP_079214558.1 or WP_079214802.1 or WP_079216547.1 or WP_079217199.1 or WP_079218538.1.
- (S)-3-Hydroxyoctanoyl-CoA ⇌ H2O + Trans-Oct-2-enoyl-CoA in the cytosol. 3-hydroxyacyl-CoA dehydratase (3-hydroxyoctanoyl-CoA) (EC 4.2.1.74), encoded by WP_079214448.1 or WP_079214803.1 or WP_079218255.1 or WP_079218367.1.
- Dodecanoyl-CoA (n-C12:0CoA) + Flavin adenine dinucleotide oxidized → Trans-Dodec-2-enoyl-CoA + Flavin adenine dinucleotide reduced in the cytosol. Acyl-CoA dehydrogenase (dodecanoyl-CoA) (EC 1.3.99.3), encoded by WP_079214558.1 or WP_079214802.1 or WP_079216547.1 or WP_079217199.1 or WP_079218538.1.
- (S)-3-Hydroxydodecanoyl-CoA ⇌ Trans-Dodec-2-enoyl-CoA + H2O in the cytosol. 3-hydroxyacyl-CoA dehydratase (3-hydroxydodecanoyl-CoA) (EC 4.2.1.74), encoded by WP_079214448.1 or WP_079218255.1 or WP_079218367.1.
- Flavin adenine dinucleotide oxidized + Tetradecanoyl-CoA (n-C14:0CoA) ⇌ Flavin adenine dinucleotide reduced + Trans-Tetradec-2-enoyl-CoA in the cytosol. Acyl-CoA dehydrogenase (tetradecanoyl-CoA) (EC 1.3.99.3), encoded by WP_079214558.1 or WP_079214802.1 or WP_079216547.1 or WP_079217199.1 or WP_079218538.1.
- Tetradecenoyl-CoA (n-C14:1CoA) ⇌ Trans-Tetradec-2-enoyl-CoA in the cytosol. 3-cis-2-trans-enoyl-CoA isomerase (EC 5.3.3.8), encoded by WP_079214448.1 or WP_079216027.1 or WP_079218367.1.
- (S)-3-Hydroxytetradecanoyl-CoA ⇌ H2O + Trans-Tetradec-2-enoyl-CoA in the cytosol. 3-hydroxyacyl-CoA dehydratase (3-hydroxytetradecanoyl-CoA) (EC 4.2.1.74), encoded by WP_079214448.1 or WP_079214803.1 or WP_079218255.1 or WP_079218367.1.
- Flavin adenine dinucleotide oxidized + Stearoyl-CoA (n-C18:0CoA) ⇌ Flavin adenine dinucleotide reduced + Trans-Octadec-2-enoyl-CoA in the cytosol. Acyl-CoA dehydrogenase (octadecanoyl-CoA), encoded by WP_079214558.1 or WP_079214802.1 or WP_079216547.1 or WP_079217199.1 or WP_079218538.1.
- Octadecenoyl-CoA (n-C18:1CoA) ⇌ Trans-Octadec-2-enoyl-CoA in the cytosol. 3-cis-2-trans-enoyl-CoA isomerase (EC 5.3.3.8), encoded by WP_079214448.1 or WP_079216027.1 or WP_079218367.1.
- (S)-3-Hydroxyoctadecanoyl-CoA ⇌ H2O + Trans-Octadec-2-enoyl-CoA in the cytosol. 3-hydroxyacyl-CoA dehydratase (3-hydroxyoctadecanoyl-CoA) (EC 4.2.1.134), encoded by WP_079214448.1 or WP_079218367.1.
- Hexadecenoyl-CoA (n-C16:1CoA) ⇌ Trans-Hexadec-2-enoyl-CoA in the cytosol. 3-cis-2-trans-enoyl-CoA isomerase (EC 5.3.3.8), encoded by WP_079214448.1 or WP_079216027.1 or WP_079218367.1.
- Flavin adenine dinucleotide oxidized + Palmitoyl-CoA (n-C16:0CoA) ⇌ Flavin adenine dinucleotide reduced + Trans-Hexadec-2-enoyl-CoA in the cytosol. Acyl-CoA dehydrogenase (hexadecanoyl-CoA) (EC 1.3.99.3), encoded by WP_079214558.1 or WP_079214802.1 or WP_079216547.1 or WP_079217199.1 or WP_079218538.1.
- (S)-3-Hydroxyhexadecanoyl-CoA ⇌ H2O + Trans-Hexadec-2-enoyl-CoA in the cytosol. 3-hydroxyacyl-CoA dehydratase (3-hydroxyhexadecanoyl-CoA) (EC 4.2.1.74), encoded by WP_079214448.1 or WP_079214803.1 or WP_079218255.1 or WP_079218367.1.
- 2 Acetyl-CoA ⇌ Acetoacetyl-CoA + Coenzyme A in the cytosol. Acetyl-CoA C-acetyltransferase (EC 2.3.1.9), encoded by WP_079217197.1 or WP_079217203.1 or WP_079217610.1 or WP_079219327.1.
- Acetoacetyl-CoA + H+ + Nicotinamide adenine dinucleotide - reduced ⇌ (S)-3-Hydroxybutanoyl-CoA + Nicotinamide adenine dinucleotide in the cytosol. 3-hydroxyacyl-CoA dehydrogenase (acetoacetyl-CoA) (EC 1.1.1.35), encoded by WP_079218745.1.
- (S)-3-Hydroxybutanoyl-CoA + Nicotinamide adenine dinucleotide → Acetoacetyl-CoA + H+ + Nicotinamide adenine dinucleotide - reduced in the cytosol. 3-hydroxyacyl-CoA dehydrogenase (acetoacetyl-CoA) (EC 1.1.1.35), encoded by WP_079216027.1 or WP_079216194.1.
- Acetyl-CoA + Butanoyl-CoA ⇌ 3-Oxohexanoyl-CoA + Coenzyme A in the cytosol. Acetyl-CoA C-acyltransferase (butanoyl-CoA) (r) (EC 2.3.1.9), encoded by WP_079217197.1 or WP_079217610.1.
- 3-Oxohexanoyl-CoA + H+ + Nicotinamide adenine dinucleotide - reduced ⇌ (S)-3-Hydroxyhexanoyl-CoA + Nicotinamide adenine dinucleotide in the cytosol. 3-hydroxyacyl-CoA dehydrogenase (3-oxohexanoyl-CoA) (EC 1.1.1.35), encoded by WP_079217198.1 or WP_079218745.1.
- (S)-3-Hydroxyhexanoyl-CoA + Nicotinamide adenine dinucleotide → 3-Oxohexanoyl-CoA + H+ + Nicotinamide adenine dinucleotide - reduced in the cytosol. 3-hydroxyacyl-CoA dehydrogenase (3-oxohexanoyl-CoA) (EC 1.1.1.35), encoded by WP_079216027.1 or WP_079216194.1.
- Acetyl-CoA + Hexanoyl-CoA (n-C6:0CoA) ⇌ 3-Oxooctanoyl-CoA + Coenzyme A in the cytosol. Acetyl-CoA C-acyltransferase (hexanoyl-CoA) (r) (EC 2.3.1.9), encoded by WP_079217197.1.
- 3-Oxooctanoyl-CoA + H+ + Nicotinamide adenine dinucleotide - reduced ⇌ (S)-3-Hydroxyoctanoyl-CoA + Nicotinamide adenine dinucleotide in the cytosol. 3-hydroxyacyl-CoA dehydrogenase (3-oxooctanoyl-CoA) (EC 1.1.1.35), encoded by WP_079217198.1 or WP_079218745.1.
- (S)-3-Hydroxyoctanoyl-CoA + Nicotinamide adenine dinucleotide → 3-Oxooctanoyl-CoA + H+ + Nicotinamide adenine dinucleotide - reduced in the cytosol. 3-hydroxyacyl-CoA dehydrogenase (3-oxooctanoyl-CoA) (EC 1.1.1.35), encoded by WP_079216027.1 or WP_079216194.1.
- Acetyl-CoA + Octanoyl-CoA (n-C8:0CoA) ⇌ 3-Oxodecanoyl-CoA + Coenzyme A in the cytosol. Acetyl-CoA C-acyltransferase (octanoyl-CoA) (r) (EC 2.3.1.9), encoded by WP_079217197.1.
- 3-Oxodecanoyl-CoA + H+ + Nicotinamide adenine dinucleotide - reduced ⇌ (S)-3-Hydroxydecanoyl-CoA + Nicotinamide adenine dinucleotide in the cytosol. 3-hydroxyacyl-CoA dehydrogenase (3-oxodecanoyl-CoA) (EC 1.1.1.35), encoded by WP_079217198.1 or WP_079218745.1.
- (S)-3-Hydroxydecanoyl-CoA ⇌ Trans-Dec-2-enoyl-CoA + H2O in the cytosol. 3-hydroxyacyl-CoA dehydratase (3-hydroxydecanoyl-CoA) (EC 4.2.1.74), encoded by WP_079214448.1 or WP_079214803.1 or WP_079218255.1 or WP_079218367.1.
- Decanoyl-CoA (n-C10:0CoA) + Flavin adenine dinucleotide oxidized ⇌ Trans-Dec-2-enoyl-CoA + Flavin adenine dinucleotide reduced in the cytosol. Acyl-CoA dehydrogenase (decanoyl-CoA) (EC 1.3.99.3), encoded by WP_079214558.1 or WP_079214802.1 or WP_079216547.1 or WP_079217199.1 or WP_079218538.1.
- (S)-3-Hydroxydecanoyl-CoA + Nicotinamide adenine dinucleotide → 3-Oxodecanoyl-CoA + H+ + Nicotinamide adenine dinucleotide - reduced in the cytosol. 3-hydroxyacyl-CoA dehydrogenase (3-oxodecanoyl-CoA) (EC 1.1.1.35), encoded by WP_079216027.1 or WP_079216194.1.
- 3-Oxododecanoyl-CoA + Coenzyme A → Acetyl-CoA + Decanoyl-CoA (n-C10:0CoA) in the cytosol. Acetyl-CoA C-acyltransferase (decanoyl-CoA) (r) (EC 2.3.1.9), encoded by WP_079217197.1.
- Acetyl-CoA + Dodecanoyl-CoA (n-C12:0CoA) ⇌ 3-Oxotetradecanoyl-CoA + Coenzyme A in the cytosol. Acetyl-CoA C-acyltransferase (dodecanoyl-CoA) (r) (EC 2.3.1.9), encoded by WP_079217197.1.
- 3-Oxotetradecanoyl-CoA + H+ + Nicotinamide adenine dinucleotide - reduced ⇌ (S)-3-Hydroxytetradecanoyl-CoA + Nicotinamide adenine dinucleotide in the cytosol. 3-hydroxyacyl-CoA dehydrogenase (3-oxotetradecanoyl-CoA) (EC 1.1.1.35), encoded by WP_079217198.1 or WP_079218745.1.
- (S)-3-Hydroxytetradecanoyl-CoA + Nicotinamide adenine dinucleotide → 3-Oxotetradecanoyl-CoA + H+ + Nicotinamide adenine dinucleotide - reduced in the cytosol. 3-hydroxyacyl-CoA dehydrogenase (3-oxotetradecanoyl-CoA) (EC 1.1.1.35), encoded by WP_079216027.1 or WP_079216194.1.
- Acetyl-CoA + Tetradecanoyl-CoA (n-C14:0CoA) ⇌ 3-Oxohexadecanoyl-CoA + Coenzyme A in the cytosol. Acetyl-CoA C-acyltransferase (tetradecanoyl-CoA) (r) (EC 2.3.1.9), encoded by WP_079217197.1.
- 3-Oxohexadecanoyl-CoA + H+ + Nicotinamide adenine dinucleotide - reduced ⇌ (S)-3-Hydroxyhexadecanoyl-CoA + Nicotinamide adenine dinucleotide in the cytosol. 3-hydroxyacyl-CoA dehydrogenase (3-oxohexadecanoyl-CoA) (EC 1.1.1.35), encoded by WP_079217198.1 or WP_079218745.1.
- (S)-3-Hydroxyhexadecanoyl-CoA + Nicotinamide adenine dinucleotide → 3-Oxohexadecanoyl-CoA + H+ + Nicotinamide adenine dinucleotide - reduced in the cytosol. 3-hydroxyacyl-CoA dehydrogenase (3-oxohexadecanoyl-CoA) (EC 1.1.1.35), encoded by WP_079216027.1 or WP_079216194.1.
- 3-Oxooctadecanoyl-CoA + Coenzyme A ⇌ Acetyl-CoA + Palmitoyl-CoA (n-C16:0CoA) in the cytosol. Acetyl-CoA acyltransferase (hexadecanoyl-CoA), (r), no gene assigned.
- Acetyl-CoA + ATP + Bicarbonate → ADP + H+ + Malonyl-CoA + Phosphate in the cytosol. Acetyl-CoA carboxylase (EC 6.4.1.2), encoded by WP_077236336.1 and WP_079215405.1 and WP_079217054.1 and WP_079217055.1.
- Acyl carrier protein + Malonyl-CoA ⇌ Coenzyme A + Malonyl-[acyl-carrier protein] in the cytosol. Malonyl-CoA-ACP transacylase (EC 2.3.1.86), encoded by WP_079214693.1 or WP_079215348.1 or (WP_006463505.1 and WP_079215348.1).
- Acetoacetyl-ACP + 14 H+ + 4 Malonyl-[acyl-carrier protein] + 10 Nicotinamide adenine dinucleotide phosphate - reduced → 4 Acyl carrier protein + 4 CO2 + Dodecanoyl-ACP (n-C12:0ACP) + 5 H2O + 10 Nicotinamide adenine dinucleotide phosphate in the cytosol. Fatty acid biosynthesis (n-C12:0), encoded by WP_079215120.1 and WP_079215346.1 and WP_079215347.1 and WP_079218774.1.
- Acyl carrier protein + Acetyl-CoA ⇌ Acetyl-ACP + Coenzyme A in the cytosol. Acetyl-CoA ACP transacylase (EC 2.3.1.86), encoded by WP_079215346.1 or WP_079215349.1 or (WP_006463505.1 and WP_079215349.1).
- Acetyl-ACP + H+ + Malonyl-[acyl-carrier protein] → Acyl carrier protein + Acetoacetyl-ACP + CO2 in the cytosol. Beta-ketoacyl-ACP synthase (EC 2.3.1.86), encoded by WP_079215346.1.
- Acetoacetyl-ACP + 17 H+ + 5 Malonyl-[acyl-carrier protein] + 12 Nicotinamide adenine dinucleotide phosphate - reduced → 5 Acyl carrier protein + 5 CO2 + 6 H2O + Myristoyl-ACP (n-C14:0ACP) + 12 Nicotinamide adenine dinucleotide phosphate in the cytosol. Fatty acid biosynthesis (n-C14:0), encoded by WP_079215120.1 and WP_079215346.1 and WP_079215347.1 and WP_079218774.1.
- Acetoacetyl-ACP + 20 H+ + 6 Malonyl-[acyl-carrier protein] + 14 Nicotinamide adenine dinucleotide phosphate - reduced → 6 Acyl carrier protein + 6 CO2 + 7 H2O + 14 Nicotinamide adenine dinucleotide phosphate + Palmitoyl-ACP (n-C16:0ACP) in the cytosol. Fatty acid biosynthesis (n-C16:0), encoded by WP_079215120.1 and WP_079215346.1 and WP_079215347.1 and WP_079218774.1.
- Dodecanoyl-ACP (n-C12:0ACP) + 2 H+ + Malonyl-[acyl-carrier protein] + Nicotinamide adenine dinucleotide phosphate - reduced → (R)-3-Hydroxytetradecanoyl-[acyl-carrier protein] + Acyl carrier protein + CO2 + Nicotinamide adenine dinucleotide phosphate in the cytosol. 3-hydroxy-myristoyl-ACP synthesis, encoded by WP_079215346.1 and WP_079215347.1.
- Acetyl-CoA + H+ + Malonyl-[acyl-carrier protein] → Acetoacetyl-ACP + CO2 + Coenzyme A in the cytosol. Beta-ketoacyl-ACP synthase (2) (EC 2.3.1.180), encoded by WP_079215346.1 or WP_079215349.1.
- H+ + Malonyl-[acyl-carrier protein] → Acetyl-ACP + CO2 in the cytosol. Malonyl-ACP decarboxylase (EC 4.1.1.87), encoded by WP_079215346.1 or (WP_079214689.1 and WP_079214690.1).
- 3-Oxododecanoyl-CoA + H+ + Nicotinamide adenine dinucleotide - reduced ⇌ (S)-3-Hydroxydodecanoyl-CoA + Nicotinamide adenine dinucleotide in the cytosol. 3-hydroxyacyl-CoA dehydrogenase (3-oxododecanoyl-CoA) (EC 1.1.1.35), encoded by WP_079217198.1 or WP_079218745.1.
- (S)-3-Hydroxydodecanoyl-CoA + Nicotinamide adenine dinucleotide → 3-Oxododecanoyl-CoA + H+ + Nicotinamide adenine dinucleotide - reduced in the cytosol. 3-hydroxyacyl-CoA dehydrogenase (3-oxododecanoyl-CoA) (EC 1.1.1.35), encoded by WP_079216027.1 or WP_079216194.1.
- 3-Oxooctadecanoyl-CoA + H+ + Nicotinamide adenine dinucleotide - reduced ⇌ (S)-3-Hydroxyoctadecanoyl-CoA + Nicotinamide adenine dinucleotide in the cytosol. 3-hydroxyacyl-CoA dehydrogenase (3-oxooctadecanoyl-CoA), peroxisomal (EC 1.1.1.35), encoded by WP_079218745.1.
- (S)-3-Hydroxyoctadecanoyl-CoA + Nicotinamide adenine dinucleotide → 3-Oxooctadecanoyl-CoA + H+ + Nicotinamide adenine dinucleotide - reduced in the cytosol. 3-hydroxyacyl-CoA dehydrogenase (3-oxooctadecanoyl-CoA) (EC 1.1.1.35), encoded by WP_079216027.1.

Genes: WP_079217197.1, WP_079217203.1, WP_079217610.1, WP_079219327.1, WP_077236336.1, WP_079215405.1, WP_079217054.1, WP_079217055.1, WP_079214558.1, WP_079214802.1, WP_079216547.1, WP_079217199.1, WP_079218538.1, WP_079215346.1, WP_079215349.1, WP_006463505.1, WP_079215120.1, WP_079215347.1, WP_079218774.1, WP_079214448.1, WP_079216027.1, WP_079218367.1, WP_079218255.1, WP_079214803.1, WP_079218745.1, WP_079216194.1, WP_079217198.1, WP_079214689.1, WP_079214690.1, WP_079214693.1, WP_079215348.1

Subsystem: Membrane Lipid Metabolism